Organism: Pelomicrobium methylotrophicum. Proteins placed by automatic annotation (unreviewed entries).

Sub-pathway: CDP-diacylglycerol from sn-glycerol 3-phosphate
Step 3 of 3: phosphatidate cytidylyltransferase (EC 2.7.7.41). Genes: FR698_00715 (A0A5C7EX35)
  a 1,2-diacyl-sn-glycero-3-phosphate + CTP + H(+) = a CDP-1,2-diacyl-sn-glycerol + diphosphate [RHEA:16229]

Pathway: CDP-diacylglycerol biosynthesis (phospholipid metabolism) in Pelomicrobium methylotrophicum.
